MapMan bin: Clade-specific metabolism > Brassicaceae > glucosinolate biosynthesis > secondary modifications
Species: Solanum lycopersicum
Database: MapMan bin assignment (MapMan store resource 539)
Identifier: 30.1.1.10
Parent bin: Clade-specific metabolism > Brassicaceae > glucosinolate biosynthesis
Child terms with annotated genes: Clade-specific metabolism > Brassicaceae > glucosinolate biosynthesis > secondary modifications > benzoyl-CoA ligase (BZO1) (1)

Clade-specific metabolism > Brassicaceae > glucosinolate biosynthesis > secondary modifications > benzoyl-CoA ligase (BZO1) (1):
- LOC112940025 (trans-cinnamate:CoA ligase, peroxisomal-like)
